L-isoleucine biosynthesis in Pelistega indica

Class: Amino-acid biosynthesis. Proteins placed by automatic annotation (unreviewed entries).

Sub-pathway: 2-oxobutanoate from L-threonine
Step 1 of 1: threonine ammonia-lyase (EC 4.3.1.19). Genes: ilvA (V757_08605, V8G062)
  L-threonine = 2-oxobutanoate + NH4(+) [RHEA:22108]

Sub-pathway: L-isoleucine from 2-oxobutanoate
Step 1 of 4: acetolactate synthase (EC 2.2.1.6). Genes: V757_12715 (V8FRP1), V757_08320 (V8G2Z6), V757_02100 (V8G8D6), V757_02105 (V8G8P2)
  2 pyruvate + H(+) = (2S)-2-acetolactate + CO2 [RHEA:25249]
Step 2 of 4: ketol-acid reductoisomerase (NADP(+)) (EC 1.1.1.86); ketol-acid reductoisomerase [NAD(P)(+)] (EC 1.1.1.383). Genes: ilvC (V757_02095, V8GA15)
  (2R)-2,3-dihydroxy-3-methylbutanoate + NADP(+) = (2S)-2-acetolactate + NADPH + H(+) [RHEA:22068]
  (2R,3R)-2,3-dihydroxy-3-methylpentanoate + NADP(+) = (S)-2-ethyl-2-hydroxy-3-oxobutanoate + NADPH + H(+) [RHEA:13493]
